Purine and Pyrimidine Biosynthesis in Carnobacterium jeotgali MS3
Subsystem of EMBL GEMs Carnobacterium jeotgali MS3, a genome-scale metabolic model of Carnobacterium jeotgali MS3. It holds 17 reactions and 11 genes.
The model file names no subsystems; reactions are grouped by the subsystem or pathway that their identifiers have in BiGG, VMH, KEGG or MetaCyc, so a group may be only a fragment of its pathway.

1. Aminoimidazole riboside kinase
   ATP + Aminoimidazole-riboside => ADP + 5-amino-1-(5-phospho-D-ribosyl)imidazole + H+  (cytosol)

2. Aspartate carbamoyltransferase, EC 2.1.3.2
   L-Aspartate + Carbamoyl phosphate => N-Carbamoyl-L-aspartate + H+ + Phosphate  (cytosol)
   Genes: WP_029277420.1

3. Dihydroorotase, EC 3.5.2.3
   (S)-Dihydroorotate + H2O <=> N-Carbamoyl-L-aspartate + H+  (cytosol)
   Genes: WP_029277417.1

4. CTP synthase (glutamine), EC 6.3.4.2
   ATP + L-Glutamine + H2O + UTP => ADP + CTP + L-Glutamate + 2 H+ + Phosphate  (cytosol)
   Genes: WP_029277212.1

5. Dihydroorotic acid (menaquinone-8)
   (S)-Dihydroorotate + Menaquinone 8 => Menaquinol 8 + Orotate  (cytosol)

6. Orotate phosphoribosyltransferase, EC 2.4.2.10
   Orotidine 5'-phosphate + Diphosphate <=> Orotate + 5-Phospho-alpha-D-ribose 1-diphosphate  (cytosol)
   Genes: WP_007722651.1

7. Orotidine-5'-phosphate decarboxylase, EC 4.1.1.23
   H+ + Orotidine 5'-phosphate => CO2 + UMP  (cytosol)
   Genes: WP_007722654.1

8. Phosphoribosylaminoimidazolesuccinocarboxamide synthase, EC 6.3.2.6
   5-amino-1-(5-phospho-D-ribosyl)imidazole-4-carboxylate + L-Aspartate + ATP => (S)-2-[5-Amino-1-(5-phospho-D-ribosyl)imidazole-4-carboxamido]succinate + ADP + H+ + Phosphate  (cytosol)

9. Adenylosuccinate lyase, EC 4.3.2.2
   (S)-2-[5-Amino-1-(5-phospho-D-ribosyl)imidazole-4-carboxamido]succinate <=> 5-Amino-1-(5-Phospho-D-ribosyl)imidazole-4-carboxamide + Fumarate  (cytosol)
   Genes: WP_007720615.1

10. Phosphoribosylaminoimidazolecarboxamide formyltransferase, EC 2.1.2.3
   10-Formyltetrahydrofolate + 5-Amino-1-(5-Phospho-D-ribosyl)imidazole-4-carboxamide <=> 5-Formamido-1-(5-phospho-D-ribosyl)imidazole-4-carboxamide + 5,6,7,8-Tetrahydrofolate  (cytosol)

11. IMP cyclohydrolase, EC 3.5.4.10
   H2O + IMP <=> 5-Formamido-1-(5-phospho-D-ribosyl)imidazole-4-carboxamide  (cytosol)

12. Adenylsuccinate lyase, EC 4.3.2.2
   N6-(1,2-Dicarboxyethyl)-AMP <=> AMP + Fumarate  (cytosol)
   Genes: WP_007720615.1

13. Adenylosuccinate synthase, EC 6.3.4.4
   L-Aspartate + GTP + IMP => N6-(1,2-Dicarboxyethyl)-AMP + GDP + 2 H+ + Phosphate  (cytosol)
   Genes: WP_007724040.1

14. Guanylate kinase  GMPdATP, EC 2.7.4.8
   DATP + GMP <=> DADP + GDP  (cytosol)
   Genes: WP_007723777.1

15. GMP reductase, EC 1.7.1.7
   GMP + 2 H+ + NADPH => IMP + NADP+ + Ammonium  (cytosol)
   Genes: WP_029277990.1

16. IMP dehydrogenase, EC 1.1.1.205
   H2O + IMP + NAD+ => H+ + NADH + Xanthosine 5'-phosphate  (cytosol)
   Genes: WP_007724666.1

17. GMP synthase, EC 6.3.5.2
   ATP + L-Glutamine + H2O + Xanthosine 5'-phosphate => AMP + L-Glutamate + GMP + 2 H+ + Diphosphate  (cytosol)
   Genes: WP_029278415.1

Genes: WP_007720615.1, WP_007724040.1, WP_029277420.1, WP_029277212.1, WP_029277417.1, WP_007723777.1, WP_029277990.1, WP_029278415.1, WP_007724666.1, WP_007722654.1, WP_007722651.1